Organism: Mus musculus (translated from human by orthology)
Evidence: text mining, prediction, high-throughput screens or automatic expansion of pathway diagrams; not curated as such by hand

Text-mined or predicted regulation:
1. Transcription factors without a cited paper, each regulates transcription of [this gene product]: Cebpa, Ctcf, Foxa1, Hnf4a, Spi1 [PAZAR, DoRothEA confidence D]

Target: Tbc1d8b
Identifier: A3KGB4
Protein name: TBC1 domain family member 8B